Organism: Sorghum bicolor
Source: MapMan bin assignment (PLAZA 5.0)

Genes assigned to this bin (2):
- LOC110431764 (AP-1 complex subunit sigma-1)
- LOC8057396 (AP-1 complex subunit sigma-1)

MapMan bin: Vesicle trafficking > post-Golgi trafficking > clathrin coated vesicle (CCV) machinery > AP-1 trans-Golgi network cargo adaptor complex > small subunit sigma (AP1S)
Identifier: 22.3.1.2.4
Parent bin: Vesicle trafficking > post-Golgi trafficking > clathrin coated vesicle (CCV) machinery > AP-1 trans-Golgi network cargo adaptor complex
